Carbohydrate-active enzymes of one genome, by CAZy family (locus or protein name [GenBank protein]).
Glycoside Hydrolases (GH) in 55 proteins; GlycosylTransferases (GT) in 46 proteins; Carbohydrate Esterases (CE) in 6 proteins; Carbohydrate-Binding Modules (CBM) in 8 proteins

GH1 (2): C9E56_05000 [QCM53702.1]; C9E56_06055 [QCM57975.1]
GH2 (2): C9E56_22705 (LacZ) [QCM56808.1]; C9E56_03980 [QCM53530.1]
GH3 (2): C9E56_09130 [QCM54453.1]; C9E56_17335 [QCM55868.1]
GH4 (3): C9E56_00320 [QCM52867.1]; C9E56_26800 [QCM57540.1]; C9E56_12660 [QCM55056.1]
GH8 (1): C9E56_01470 [QCM53075.1]
GH13 (5): C9E56_11450 [QCM54841.1]; C9E56_26130 (TreC) [QCM57421.1]; C9E56_01210 [QCM53030.1]; C9E56_15320 (fragment) [QCM55516.1]; C9E56_15325 (fragment) [QCM55517.1]
GH23 (4): C9E56_04630 [QCM53636.1]; C9E56_16285 [QCM55679.1]; C9E56_06895 [QCM54037.1]; C9E56_25375 [QCM57292.1]
GH23+CBM50+CBM50 (1): C9E56_23890 [QCM57019.1]
GH24 (11): C9E56_06495 (fragment) [QCM53968.1]; C9E56_09375 [QCM54494.1]; C9E56_20330 [QCM56389.1]; C9E56_17080 [QCM55822.1]; C9E56_18875 [QCM56130.1]; C9E56_10405 [QCM54677.1]; C9E56_11045 [QCM54770.1]; C9E56_13680 [QCM55235.1]; C9E56_24360 [QCM57103.1]; C9E56_14090 [QCM55298.1]; C9E56_15795 [QCM55602.1]
GH25 (1): C9E56_09675 [QCM54548.1]
GH31 (2): C9E56_00780 [QCM52949.1]; C9E56_28315 [QCM57809.1]
GH32 (1): C9E56_07900 [QCM54223.1]
GH37 (1): C9E56_01540 (TreF) [QCM53087.1]
GH63 (1): C9E56_03960 [QCM53526.1]
GH65 (1): C9E56_15285 [QCM55510.1]
GH73 (1): C9E56_17470 (FlgJ) [QCM55895.1]
GH77 (1): C9E56_02295 [QCM53230.1]
GH102 (1): C9E56_05555 [QCM53798.1]
GH103 (1): C9E56_06130 [QCM53905.1]
GH104 (2): C9E56_23455 [QCM56943.1]; C9E56_16640 [QCM55742.1]
GH127 (1): C9E56_01180 [QCM53024.1]
GH186 (2): C9E56_17635 (MdoG) [QCM58088.1]; C9E56_14950 (MdoD) [QCM55450.1]
GHnc (4): C9E56_00560 (EtgA) [QCM52910.1]; C9E56_05330 [QCM53759.1]; C9E56_01215 [QCM53031.1]; C9E56_17390 [QCM55879.1]
GT1 (1): C9E56_17870 [QCM55960.1]
GT2 (10): C9E56_01920 [QCM53157.1]; C9E56_09985 [QCM54606.1]; C9E56_09910 [QCM54591.1]; C9E56_17630 [QCM55925.1]; C9E56_01460 (BcsA) [QCM53073.1]; C9E56_18430 (PgaC) [QCM56049.1]; C9E56_00980 [QCM52987.1]; C9E56_09995 [QCM54608.1]; C9E56_09890 [QCM54587.1]; C9E56_08445 [QCM54326.1]
GT4 (6): C9E56_09965 (WcaL) [QCM54602.1]; C9E56_09935 (WcaI) [QCM54596.1]; C9E56_00940 [QCM52979.1]; C9E56_29190 [QCM58214.1]; C9E56_00915 [QCM52974.1]; C9E56_10010 [QCM54610.1]
GT5 (1): C9E56_02215 [QCM53214.1]
GT8 (2): C9E56_00925 [QCM52976.1]; C9E56_00935 [QCM52978.1]
GT9 (3): C9E56_00950 [QCM52981.1]; C9E56_00910 [QCM52973.1]; C9E56_00955 [QCM52982.1]
GT19 (1): C9E56_24040 [QCM57042.1]
GT20 (1): C9E56_11770 [QCM54893.1]
GT26 (1): C9E56_28765 [QCM57883.1]
GT28 (1): C9E56_24825 (MurG) [QCM57191.1]
GT30 (1): C9E56_00905 [QCM52972.1]
GT35 (2): C9E56_02290 [QCM53229.1]; C9E56_02220 [QCM53215.1]
GT44 (2): C9E56_04515 (fragment) [QCM53622.1]; C9E56_29580 (ToxB) [QCM58273.1]
GT51 (4): C9E56_03285 [QCM53407.1]; C9E56_02415 [QCM53252.1]; C9E56_24210 (MrcB) [QCM57075.1]; C9E56_07105 [QCM54079.1]
GT56 (1): C9E56_28775 [QCM57885.1]
GT83 (1): C9E56_08430 [QCM54323.1]
GT119 (2): C9E56_21195 [QCM56533.1]; C9E56_24830 [QCM57192.1]
GT120 (1): C9E56_28770 [QCM57884.1]
GT121 (1): C9E56_00945 [QCM52980.1]
GTnc (4): C9E56_09900 (WcaC) [QCM54589.1]; C9E56_21610 (NfrB) [QCM56610.1]; C9E56_20200 (NleB) [QCM56368.1]; C9E56_04530 [QCM53624.1]
CE4+GH153 (1): C9E56_18425 [QCM56048.1]
CE8 (1): C9E56_20450 [QCM56408.1]
CE9 (2): C9E56_20995 [QCM56505.1]; C9E56_03665 (NagA) [QCM53475.1]
CE11 (1): C9E56_24795 (LpxC) [QCM57185.1]
CEnc (1): C9E56_25845 [QCM57376.1]
CBM34+GH13 (1): C9E56_22395 [QCM56752.1]
CBM48+GH13 (2): C9E56_02200 [QCM53211.1]; C9E56_02205 [QCM53212.1]
CBM50 (4): C9E56_05935 [QCM53871.1]; C9E56_05190 [QCM53737.1]; C9E56_11970 [QCM54930.1]; C9E56_06325 [QCM53939.1]

Name of this entry: Escherichia coli 132.